A KEGG organism pathway
Organism: Butyrivibrio fibrisolvens (Prokaryotes > Bacteria > Clostridia > Butyrivibrio)
Genes are placed on KEGG's reference pathway by orthology. The organism may not use every step.

[Genes]
* CIY_05310: DNA-directed RNA polymerase subunit beta [K03043; EC 2.7.7.6]
* CIY_05300: DNA-directed RNA polymerase subunit beta' [K03046; EC 2.7.7.6]
* CIY_18490: DNA-directed RNA polymerase, omega subunit [K03060; EC 2.7.7.6]

This pathway is RNA polymerase - Butyrivibrio fibrisolvens.
KEGG pathway bfi03020
Class: Genetic Information Processing > Transcription
